Pathway: Tyrosine metabolism - Nematostella vectensis (starlet sea anemone)
KEGG pathway nve00350
Organism: Nematostella vectensis (starlet sea anemone) (Eukaryotes > Animals > other Eumetazoa > Cnidarians)
The steps and any description are KEGG's general ones. This genome's genes are matched to them by orthology.
Class: Metabolism > Amino acid metabolism

Tyrosine degradation, tyrosine => homogentisate (module M00044, complete in this genome)
(1) L-Tyrosine <=> 3-(4-Hydroxyphenyl)pyruvate. L-Tyrosine + 2-Oxoglutarate <=> 3-(4-Hydroxyphenyl)pyruvate + L-Glutamate (R00734, EC 2.6.1.1, 2.6.1.5). Catalysed by tyrosine aminotransferase: 5512256; aspartate aminotransferase, cytoplasmic: 5505584; aspartate aminotransferase, mitochondrial: 5519557.
(2) 3-(4-Hydroxyphenyl)pyruvate => Homogentisate. 3-(4-Hydroxyphenyl)pyruvate + Oxygen <=> Homogentisate + CO2 (R02521, EC 1.13.11.27). Catalysed by 4-hydroxyphenylpyruvate dioxygenase: 5519563.
(3) Homogentisate => 4-Maleylacetoacetate. Homogentisate + Oxygen <=> 4-Maleylacetoacetate (R02519, EC 1.13.11.5). Catalysed by homogentisate 1,2-dioxygenase: 5518822.
(4) 4-Maleylacetoacetate <=> 4-Fumarylacetoacetate (R03181, EC 5.2.1.2). Catalysed by maleylacetoacetate isomerase: 5511889.
(5) 4-Fumarylacetoacetate => Acetoacetate + Fumarate. Acetoacetate + Fumarate <=> 4-Fumarylacetoacetate + H2O (R01364, EC 3.7.1.2). Catalysed by fumarylacetoacetase: 5515488.

Further reactions
  3,4-Dihydroxy-L-phenylalanine => Dopamine. 3,4-Dihydroxy-L-phenylalanine <=> Dopamine + CO2 (R02080, EC 4.1.1.28). Catalysed by aromatic-L-amino-acid/L-tryptophan decarboxylase: 5515304, 5515329.
  L-Tyrosine => Tyramine. L-Tyrosine <=> Tyramine + CO2 (R00736, EC 4.1.1.28). Catalysed by aromatic-L-amino-acid/L-tryptophan decarboxylase: 5515304, 5515329.
  Tyramine => 4-Hydroxyphenylacetaldehyde. Tyramine + H2O + Oxygen <=> 4-Hydroxyphenylacetaldehyde + Ammonia + Hydrogen peroxide (R02382, EC 1.4.3.4). Catalysed by monoamine oxidase: 5502501, 5512222.
  3-Fumarylpyruvate => Pyruvate + Fumarate. 3-Fumarylpyruvate + H2O <=> Fumarate + Pyruvate (R01085, EC 3.7.1.5). Catalysed by acylpyruvate hydrolase: 5520930.
  3-(4-Hydroxyphenyl)pyruvate <=> 2-Hydroxy-3-(4-hydroxyphenyl)propenoate (R03342, EC 5.3.2.1). Catalysed by phenylpyruvate tautomerase: 5509214.
  Dopamine => 3,4-Dihydroxyphenylacetaldehyde. Dopamine + H2O + Oxygen <=> 3,4-Dihydroxyphenylacetaldehyde + Ammonia + Hydrogen peroxide (R04300, EC 1.4.3.4). Catalysed by monoamine oxidase: 5502501, 5512222.
  3-Methoxytyramine => 3-Methoxy-4-hydroxyphenylacetaldehyde. 3-Methoxytyramine + H2O + Oxygen <=> 3-Methoxy-4-hydroxyphenylacetaldehyde + Hydrogen peroxide + Ammonia (R04890, EC 1.4.3.4). Catalysed by monoamine oxidase: 5502501, 5512222.
  L-Noradrenaline => 3,4-Dihydroxymandelaldehyde. L-Noradrenaline + H2O + Oxygen <=> 3,4-Dihydroxymandelaldehyde + Ammonia + Hydrogen peroxide (R02532, EC 1.4.3.4). Catalysed by monoamine oxidase: 5502501, 5512222.
  L-Normetanephrine => 3-Methoxy-4-hydroxyphenylglycolaldehyde. L-Normetanephrine + H2O + Oxygen <=> 3-Methoxy-4-hydroxyphenylglycolaldehyde + Ammonia + Hydrogen peroxide (R04893, EC 1.4.3.4). Catalysed by monoamine oxidase: 5502501, 5512222.
  L-Adrenaline => 3,4-Dihydroxymandelaldehyde. L-Adrenaline + H2O + Oxygen <=> 3,4-Dihydroxymandelaldehyde + Methylamine + Hydrogen peroxide (R02919, EC 1.4.3.4). Catalysed by monoamine oxidase: 5502501, 5512222.
  L-Metanephrine => 3-Methoxy-4-hydroxyphenylglycolaldehyde. L-Metanephrine + H2O + Oxygen <=> 3-Methoxy-4-hydroxyphenylglycolaldehyde + Hydrogen peroxide + Methylamine (R04894, EC 1.4.3.4). Catalysed by monoamine oxidase: 5502501, 5512222.
  3,4-Dihydroxyphenylethyleneglycol <=> 3,4-Dihydroxymandelaldehyde. 3,4-Dihydroxyphenylethyleneglycol + NAD+ <=> 3,4-Dihydroxymandelaldehyde + NADH + H+ (R04880, EC 1.1.1.1). Catalysed by S-(hydroxymethyl)glutathione dehydrogenase / alcohol dehydrogenase: 116615633.

Other genes on the map
  5516387: amine oxidase [flavin-containing]
  5521714: probable flavin-containing monoamine oxidase

Modules complete in this genome
  Tyrosine degradation, tyrosine => homogentisate (M00044)
